Cysteine Metabolism in Lactobacillus cacaonum DSM 21116
Subsystem of EMBL GEMs Lactobacillus cacaonum DSM 21116, a genome-scale metabolic model of Lactobacillus cacaonum DSM 21116. It holds 10 reactions and 10 genes.
The model file names no subsystems; reactions are grouped by the subsystem or pathway that their identifiers have in BiGG, VMH, KEGG or MetaCyc, so a group may be only a fragment of its pathway.

- Cys-Gly + H2O -> L-Cysteine + Glycine in the cytosol. Alanyl aminopeptidase (cys-gly) (EC 3.4.13.18), encoded by WP_057828963.1 or WP_057829756.1.
- L-Cysteine + H2O -> Hydrogen sulfide + Ammonium + Pyruvate in the cytosol. Cysteine Desulfhydrase (EC 4.4.1.8), encoded by WP_057829224.1.
- O-Acetyl-L-serine + Hydrogen sulfide -> Acetate + L-Cysteine + H+ in the cytosol. Cysteine synthase (EC 2.5.1.65), encoded by WP_057829225.1.
- ATP + GTP + H2O + Sulfate -> Adenosine 5'-phosphosulfate + GDP + Phosphate + Diphosphate in the cytosol. Sulfate adenyltransferase (EC 2.7.7.4), encoded by WP_057828996.1.
- Adenosine 5'-phosphosulfate + ATP -> ADP + H+ + 3'-Phosphoadenylyl sulfate in the cytosol. Adenylyl-sulfate kinase (EC 2.7.1.25), encoded by WP_057829320.1.
- 3'-Phosphoadenylyl sulfate + Reduced thioredoxin -> 2 H+ + Adenosine 3',5'-bisphosphate + Sulfite + Oxidized thioredoxin in the cytosol. Phosphoadenylyl-sulfate reductase (thioredoxin) (EC 1.8.4.8), encoded by WP_057829404.1.
- H2O + Adenosine 3',5'-bisphosphate -> AMP + Phosphate in the cytosol. 3',5'-bisphosphate nucleotidase (EC 3.1.3.7), no gene assigned.
- 5 H+ + 3 NADPH + Sulfite -> 3 H2O + Hydrogen sulfide + 3 NADP+ in the cytosol. Sulfite reductase  NADPH2 (EC 1.8.1.2), no gene assigned.
- Acetyl-CoA + L-Serine <-> O-Acetyl-L-serine + CoA in the cytosol. Serine O-acetyltransferase (EC 2.3.1.30), encoded by WP_057829108.1.
- O-Acetyl-L-serine + Thiosulfate -> Acetate + S-Sulfo-L-cysteine in the cytosol. O-acetyl-L-serine sulfhydrylase (EC 2.5.1.47), encoded by WP_057828668.1 or WP_083486944.1.

Genes: WP_057829320.1, WP_057828963.1, WP_057829756.1, WP_057829224.1, WP_057829225.1, WP_057829404.1, WP_057828996.1, WP_057829108.1, WP_057828668.1, WP_083486944.1